Organism: Chlamydomonas reinhardtii
Source: MapMan bin assignment (MapMan 3, JGI v5.5)

Subgroup 1 (1):
- CHLRE_16g694850v5 (uncharacterized protein)

MapMan bin: amino acid metabolism > synthesis > glutamate family > arginine > acetylglutamate kinase;amino acid metabolism
Parent bin: amino acid metabolism > synthesis > glutamate family > arginine
Child terms with annotated genes: amino acid metabolism > synthesis > glutamate family > arginine > acetylglutamate kinase;amino acid metabolism > synthesis (1)
